Organism: Eikenella longinqua. Proteins placed by automatic annotation (unreviewed entries).

Sub-pathway: L-threonine from L-aspartate
Step 1 of 5: aspartate kinase (EC 2.7.2.4). Genes: A7P95_03500 (A0A1A9RX39)
  L-aspartate + ATP = 4-phospho-L-aspartate + ADP [RHEA:23776]
Step 2 of 5: aspartate-semialdehyde dehydrogenase (EC 1.2.1.11). Genes: asd (A7P95_08600, A0A1A9RVP5)
  L-aspartate 4-semialdehyde + phosphate + NADP(+) = 4-phospho-L-aspartate + NADPH + H(+) [RHEA:24284]
Step 4 of 5: homoserine kinase (EC 2.7.1.39). Genes: thrB (A7P95_03205, A0A1A9RZQ7)
  L-homoserine + ATP = O-phospho-L-homoserine + ADP + H(+) [RHEA:13985]

Not placed at a step:
Other members. Genes: A7P95_08405 (A0A1A9RVY7)

Pathway: L-threonine biosynthesis (amino-acid biosynthesis) in Eikenella longinqua.
